Pathway: Protein export - Streptomyces fungicidicus
KEGG pathway sfug03060
Organism: Streptomyces fungicidicus (Prokaryotes > Bacteria > Actinomycetota > Streptomyces)
Projected from a reference pathway through KEGG orthologs, so not all of it need apply to this organism.
Only part of this genome's gene assignments is listed here.
Class: Genetic Information Processing > Folding, sorting and degradation

Genes:
- CNQ36_09490: hypothetical protein [K01551; EC 7.3.2.7, 7.3.-.-]
- ffs (CNQ36_16600): signal recognition particle 4.5S RNA [K01983]
- secD (CNQ36_06095): preprotein translocase subunit SecD [K03072]
- secF (CNQ36_06090): preprotein translocase subunit SecF [K03074]
- lepB (CNQ36_22560): signal peptidase I [K03100; EC 3.4.21.89]
- lepB (CNQ36_28190): signal peptidase I [K03100; EC 3.4.21.89]
- lepB (CNQ36_28200): signal peptidase I [K03100; EC 3.4.21.89]
- lepB (CNQ36_28205): signal peptidase I [K03100; EC 3.4.21.89]
- tatC (CNQ36_06840): sec-independent protein translocase protein TatC [K03118]
- yajC (CNQ36_06100): preprotein translocase subunit YajC [K03210]
- CNQ36_03655: protein translocase subunit SecD [K12257]
